Organism: Photobacterium lipolyticum. Proteins placed by automatic annotation (unreviewed entries).

Sub-pathway: heme O from protoheme
Step 1 of 1: heme o synthase (EC 2.5.1.141). Genes: cyoE (C9I89_11640, A0A2T3MYB3)
  heme b + (2E,6E)-farnesyl diphosphate + H2O = Fe(II)-heme o + diphosphate [RHEA:28070]

Pathway: heme O biosynthesis (porphyrin-containing compound metabolism) in Photobacterium lipolyticum.
